One subsystem of Lactobacillus parakefiri strain OG2 (Tjmoutinho/Lactobacillus), a genome-scale metabolic model of Lentilactobacillus parakefiri: 6 reactions and 10 genes.
The model file names no subsystems; reactions are grouped by the subsystem or pathway that their identifiers have in BiGG, VMH, KEGG or MetaCyc, so a group may be only a fragment of its pathway.

1. ATP:D-glyceraldehyde 3-phosphotransferase, EC 2.7.1.28
   ATP + D-Glyceraldehyde <-> ADP + H+ + Glyceraldehyde3-phosphate  (cytosol)
   Genes: 152332_._4_._peg_._1038 or 152332_._4_._peg_._1058 or 152332_._4_._peg_._2336 or 152332_._4_._peg_._2439

2. ATP:6-deoxy-L-galactose 1-phosphotransferase, EC 2.7.1.52
   ATP + L-Fucose <-> ADP + H+ + L-Fucose 1-phosphate  (cytosol)
   Genes: 152332_._4_._peg_._1634

3. D-Glucitol:NAD+ 2-oxidoreductase, EC 1.1.1.124, 1.1.1.138, 1.1.1.14
   NAD + Sorbitol <-> NADH + H+ + D-Fructose  (cytosol)
   Genes: 152332_._4_._peg_._1336

4. ATP:D-fructose 1-phosphotransferase, EC 2.7.1.3
   ATP + D-Fructose <-> ADP + H+ + D-fructose-1-phosphate  (cytosol)
   Genes: 152332_._4_._peg_._974

5. ATP:D-fructose-1-phosphate 6-phosphotransferase, EC 2.7.1.56
   ATP + D-fructose-1-phosphate <-> ADP + H+ + D-fructose-1,6-bisphosphate  (cytosol)
   Genes: 152332_._4_._peg_._1634 or 152332_._4_._peg_._655

6. L-Rhamnulose-1-phosphate lactaldehyde-lyase, EC 4.1.2.19
   L-Rhamnulose 1-phosphate <-> Glycerone-phosphate + L-Lactaldehyde  (cytosol)
   Genes: 152332_._4_._peg_._1682 or 152332_._4_._peg_._2635

Genes: 152332_._4_._peg_._1038, 152332_._4_._peg_._1058, 152332_._4_._peg_._2336, 152332_._4_._peg_._2439, 152332_._4_._peg_._1634, 152332_._4_._peg_._655, 152332_._4_._peg_._974, 152332_._4_._peg_._1336, 152332_._4_._peg_._1682, 152332_._4_._peg_._2635

Subsystem: Fructose and mannose metabolism